Transport in Halorhodospira halophila SL1
Subsystem of EMBL GEMs Halorhodospira halophila SL1, a genome-scale metabolic model of Halorhodospira halophila SL1. It holds 29 reactions and 25 genes.
The model file names no subsystems; reactions are grouped by the subsystem or pathway that their identifiers have in BiGG, VMH, KEGG or MetaCyc, so a group may be only a fragment of its pathway.

1. Adenosine transport in via proton symport (ADNt2)
   Adenosine [extracellular space] + H+ [extracellular space] -> Adenosine [cytosol] + H+ [cytosol]

2. Agmatine/putrescine antiporter (periplasm) (AGMPTRCtpp)
   Putrescine [cytosol] + Agmatine [periplasm] <-> Agmatine [cytosol] + Putrescine [periplasm]

3. Citrate transport in via Ni complex (CITt12)
   Citrate [extracellular space] + H+ [extracellular space] + Nickel [extracellular space] -> Citrate [cytosol] + H+ [cytosol] + Nickel [cytosol]

4. Citrate transport in via Co complex (CITt13)
   Citrate [extracellular space] + Co2+ [extracellular space] + H+ [extracellular space] -> Citrate [cytosol] + Co2+ [cytosol] + H+ [cytosol]

5. Copper export via ATPase (Cut1), EC 3.6.3.4
   ATP [cytosol] + Cu2+ [cytosol] + H2O [cytosol] -> ADP [cytosol] + H+ [cytosol] + Phosphate [cytosol] + Cu2+ [extracellular space]
   Genes: WP_011814971.1

6. Iron (II) transport via ABC system (FE2abc)
   ATP [cytosol] + H2O [cytosol] + Fe2+ [extracellular space] -> ADP [cytosol] + Fe2+ [cytosol] + H+ [cytosol] + Phosphate [cytosol]
   Genes: WP_011813470.1 or WP_011814632.1

7. Formate transport out via proton antiport (FORt3)
   Formate [cytosol] + H+ [extracellular space] -> H+ [cytosol] + Formate [extracellular space]

8. D-fructose transport via PEP:Pyr PTS (FRUpts)
   Phosphoenolpyruvate [cytosol] + D-Fructose [extracellular space] -> D-Fructose 1-phosphate [cytosol] + Pyruvate [cytosol]
   Genes: WP_011814914.1

9. Glycine betaine transport via ABC system (GLYBabc)
   ATP [cytosol] + H2O [cytosol] + Glycine betaine [extracellular space] -> ADP [cytosol] + Glycine betaine [cytosol] + H+ [cytosol] + Phosphate [cytosol]
   Genes: WP_011813052.1 and WP_011814906.1 and WP_081432241.1

10. Glycine betaine transport via proton symport, reversible (GLYBt2r)
   Glycine betaine [extracellular space] + H+ [extracellular space] <-> Glycine betaine [cytosol] + H+ [cytosol]
   Genes: WP_011814173.1 or WP_011814637.1

11. Hexadecanoate transport via proton symport (HDCAt2pp)
   H+ [periplasm] + Hexadecanoate (n-C16:0) [periplasm] -> H+ [cytosol] + Hexadecanoate (n-C16:0) [cytosol]
   Genes: WP_011814041.1

12. Ydroxyphenylacetate transport in via proton symporter (HPACt2r)
   H+ [extracellular space] + 4-Hydroxyphenylacetate [extracellular space] <-> H+ [cytosol] + 4-Hydroxyphenylacetate [cytosol]

13. Indoleacetaldehyde transport  extracellular (ID3ACALDt)
   Indole 3 acetaldehyde [cytosol] <-> Indole 3 acetaldehyde [extracellular space]

14. L lysine transport out via proton antiport reversible (LYSt3r)
   L-Lysine [cytosol] + H+ [extracellular space] -> H+ [cytosol] + L-Lysine [extracellular space]
   Genes: WP_011813189.1

15. D malate transport in via proton symport (MAL_Dt2)
   H+ [extracellular space] + D-Malate [extracellular space] -> H+ [cytosol] + D-Malate [cytosol]

16. Malate HNa lactate antiporter (MALt10)
   L-Lactate [cytosol] + Sodium [cytosol] + 2 H+ [extracellular space] + L-Malate [extracellular space] -> 2 H+ [cytosol] + L-Malate [cytosol] + L-Lactate [extracellular space] + Sodium [extracellular space]
   Genes: WP_011813357.1

17. Maltose transport via ABC system (MALTabc), EC 3.6.3.19
   ATP [cytosol] + H2O [cytosol] + Maltose [extracellular space] -> ADP [cytosol] + H+ [cytosol] + Maltose [cytosol] + Phosphate [cytosol]

18. Magnesium transport in/out via permease (no H+) (MGt5)
   Magnesium [extracellular space] -> Magnesium [cytosol]
   Genes: WP_011813519.1 or WP_011814508.1

19. Ammonia ireversible transport (periplasm) (NH4tpp_1)
   H+ [periplasm] + Ammonium [periplasm] -> H+ [cytosol] + Ammonium [cytosol]
   Genes: WP_011815192.1

20. Octadecanoate transport via proton symport (OCDCAt2pp)
   H+ [periplasm] + Octadecanoate (n-C18:0) [periplasm] -> H+ [cytosol] + Octadecanoate (n-C18:0) [cytosol]
   Genes: WP_011813779.1

21. Octadecenoate transport via proton symport (OCDCEAt2pp)
   H+ [periplasm] + Octadecenoate (n-C18:1) [periplasm] -> H+ [cytosol] + Octadecenoate (n-C18:1) [cytosol]
   Genes: WP_011813779.1

22. PACt2r
   H+ [extracellular space] + Phenylacetic acid [extracellular space] <-> H+ [cytosol] + Phenylacetic acid [cytosol]

23. Phosphate transport in/out via three Na+ symporter (PIt7)
   3 Sodium [extracellular space] + Phosphate [extracellular space] -> 3 Sodium [cytosol] + Phosphate [cytosol]
   Genes: WP_011813272.1

24. L-proline transport via ABC system (PROabc)
   ATP [cytosol] + H2O [cytosol] + L-Proline [extracellular space] -> ADP [cytosol] + H+ [cytosol] + Phosphate [cytosol] + L-Proline [cytosol]
   Genes: WP_011813052.1 and WP_011814906.1 and WP_081432241.1

25. Ferredoxin:NAD oxidoreductase ( 2 protons traslocation) (RNF)
   3 H+ [cytosol] + NAD+ [cytosol] + Ferredoxin (reduced form 4:2) [cytosol] -> NADH [cytosol] + 2 H+ [extracellular space] + Ferredoxin (oxidized form 4:2) [cytosol]
   Genes: WP_011812880.1 and WP_011812882.1 and WP_011812883.1 and WP_011812885.1 and WP_011813100.1 and WP_011813527.1

26. Sulfate transport in via proton symport (SO4t2)
   H+ [extracellular space] + Sulfate [extracellular space] -> H+ [cytosol] + Sulfate [cytosol]
   Genes: WP_011814697.1 or WP_011814753.1

27. Sulfur diffusion (St)
   Sulfur [extracellular space] <-> Sulfur [cytosol]
   Genes: none (spontaneous)

28. Tartrate/succinate antiporter (TARTRt7)
   Succinate [cytosol] + L-tartrate [extracellular space] <-> L-tartrate [cytosol] + Succinate [extracellular space]

29. Tetradecanoate transport via proton symport (TTDCAt2pp)
   H+ [periplasm] + Tetradecanoate (n-C14:0) [periplasm] -> H+ [cytosol] + Tetradecanoate (n-C14:0) [cytosol]